Organism: Magnolia biondii
Source: MapMan bin assignment (PLAZA 5.0)

Genes assigned to this bin (1):
- MBI15_g21026_MAGBIO

MapMan bin: RNA biosynthesis > organelle machinery > RNA polymerase activities > plastid-encoded RNA polymerase (PEP) complex > essential co-factor components > component PAP2/TAC2
Identifier: 15.6.1.2.2.2
Parent bin: RNA biosynthesis > organelle machinery > RNA polymerase activities > plastid-encoded RNA polymerase (PEP) complex > essential co-factor components
